Organism: Camellia sinensis
Source: TeaCyc enzyme list, placed on PMN pathways by enzyme name (computationally predicted pathway/genome database)

Steps:
1. UDP-α-D-glucose + H2O + 2 NAD+ => UDP-α-D-glucuronate + 2 NADH + 3 H+ (EC 1.1.1.22)
   enzyme: UDP-glucose 6-dehydrogenase, encoded by CSS0042682, CSS0029021, CSS0031309, CSS0036320, CSS0037152, CSS0017475
2. UDP-α-D-glucuronate + H+ => UDP-α-D-xylose + CO2 (EC 4.1.1.35)
   enzyme: UDP-xylose synthase, encoded by CSS0042718, CSS0043285, CSS0022545, CSS0025388, CSS0005324, CSS0027669, CSS0008132, CSS0029710, CSS0030745, CSS0013645, CSS0015342, CSS0037477

Genes (18): CSS0042682, CSS0029021, CSS0031309, CSS0036320, CSS0037152, CSS0017475, CSS0042718, CSS0043285, CSS0022545, CSS0025388, CSS0005324, CSS0027669, CSS0008132, CSS0029710, CSS0030745, CSS0013645, CSS0015342, CSS0037477

Pathway name: UDP-α-D-xylose biosynthesis

Identifier: PWY-4821
Synonyms: UDP-xylose biosynthesis; UDP-D-xylose biosynthesis
Pathway class: UDP-sugar Biosynthesis
Part of: UDP-sugars interconversion
Sub-pathways: UDP-α-D-glucuronate biosynthesis (from UDP-glucose)
Linked pathways: UDP-α-D-glucose -> UDP-α-D-glucose biosynthesis I
Evidence in the reference record: computational

Summary (from the reference record of this pathway):
General Information: UDP-xylose (UDP-Xyl) is a nucleotide sugar involved in the synthesis of diverse plant cell wall hemicellulose (xyloglucan, xylan) and minor plant metabolites. Moreover, UDP-Xyl is required for the synthesis of glycoproteins, animal proteoglycans and fungal polysaccharides (for review see [PMID 12481102]). This Pathway in Plants: In plants, the biosynthesis of UDP-Xyl occurs both in the cytosol and in membrane-bound compartments. The major biosynthesis route occurs through the conversion of UDP-glucose (UDP-Glc). This conversion involves two enzymatic steps: the oxidation of UDP-Glc to UDP-glucuronate (UDP-GlcA) by a UDP-Glc dehydrogenase and the subsequent decarboxylation to UDP-Xyl by a UDP-GlcA decarboxylase. Regulation of these enzymes is important in understanding the partitioning of carbon into hemicellulose away from starch, sucrose and cellulose, which are irreversible processes. Biochemical evidence suggests that the timing of expression of UDP-Glc dehydrogenase and to some extent that of UDP-GlcA decarboxylase may control the flux of carbon into hemicellulose in vascular differentiating tissues. Key Notes on the Enzymes: In plants, two different types of UDP-Glc dehydrogenases have been identified so far: the first type, exemplified by the UDP-Glc dehydrogenase isolated from soybean nodules [PMID 8938413], has a unique catalytic activity towards UDP-Glc (EC 1.1.1.22); the second type exemplified by the mammalian-like tobacco dehydrogenase [PMID 15821883] has dual dehydrogenase activities towards UDP-Glc (EC 1.1.1.22) and ethanol (EC 1.1.1.1). Similarly, biochemical analysis of UDP-glucuronate decarboxylases suggests that this enzyme may come in different forms [PMID 15821883].
